D-alanine biosynthesis in Methyloceanibacter stevinii

Class: Amino-acid biosynthesis. Proteins placed by automatic annotation (unreviewed entries).

Sub-pathway: D-alanine from L-alanine
Step 1 of 1: alanine racemase (EC 5.1.1.1). Genes: AUC70_07040 (A0A1E3VMI5)
  L-alanine = D-alanine [RHEA:20249]
